Heme synthesis in Dorea formicigenerans ERR1203975
Subsystem of AGORA2 Dorea formicigenerans ERR1203975, a genome-scale metabolic model of Dorea formicigenerans ERR1203975, version 2.01. It holds 8 reactions and 3 genes.

- L-Glutamate 1-semialdehyde <-> 5-Amino-4-oxopentanoate in the cytosol. glutamate-1-semialdehyde aminotransferase (EC 5.4.3.8), no gene assigned.
- 2 5-Amino-4-oxopentanoate -> 2 H2O + H+ + Porphobilinogen in the cytosol. Porphobilinogen Synthase (EC 4.2.1.24), no gene assigned.
- H2O + 4 Porphobilinogen -> Hydroxymethylbilane + 4 Ammonium in the cytosol. Hydroxymethylbilane Synthase (EC 2.5.1.61, 4.3.1.8), encoded by ERR1203975.contigs.RAST.CDS.1378.
- Hydroxymethylbilane -> H2O + Uroporphyrinogen III in the cytosol. Uroporphyrinogen-Iii Synthase (EC 4.2.1.75), encoded by ERR1203975.contigs.RAST.CDS.1377.
- 4 H+ + Uroporphyrinogen III -> 4 CO2 + Coproporphyrinogen III in the cytosol. Uroporphyrinogen Decarboxylase (Uroporphyrinogen Iii) (EC 4.1.1.37), no gene assigned.
- Coproporphyrinogen III + 2 H+ + O2 -> 2 CO2 + 2 H2O + Protoporphyrinogen IX in the cytosol. Coproporphyrinogen Oxidase (O2 Required) (EC 1.3.3.3), encoded by ERR1203975.contigs.RAST.CDS.2340.
- 3 O2 + 2 Protoporphyrinogen IX -> 6 H2O + 2 Protoporphyrin in the cytosol. protoporphyrin hydrolase (EC 1.3.3.4), no gene assigned.
- Fe2+ + Protoporphyrin -> 2 H+ + Protoheme in the cytosol. Ferrochelatase, Cytosol, no gene assigned.